L-phenylalanine biosynthesis in Mycobacterium sinensis

Class: Amino-acid biosynthesis. Proteins placed by automatic annotation (unreviewed entries).

Sub-pathway: phenylpyruvate from prephenate
Step 1 of 1: prephenate dehydratase (EC 4.2.1.51). Genes: pheA (JDM601_4148, F5YUC5)
  prephenate + H(+) = 3-phenylpyruvate + CO2 + H2O [RHEA:21648]
